# Solute transport > channels > VIC superfamily > voltage-gated potassium cation channel (AKT/SKOR/GORK)

Organism: Daucus carota
Source: MapMan bin assignment (PLAZA 5.0)

Genes assigned to this bin (13):
- DCAR_011386
- DCAR_001493
- DCAR_007690
- DCAR_017845
- DCAR_003422
- DCAR_014857
- DCAR_006258
- DCAR_003919
- DCAR_017459
- DCAR_024742
- DCAR_022886
- DCAR_027919
- DCAR_006695

Identifier: 24.3.2.2
Parent bin: Solute transport > channels > VIC superfamily
